One subsystem of 74940 (GEMsforTrophicLevels), a genome-scale metabolic model of Oncorhynchus tshawytscha: 8 reactions.

1. 4-hydroxy-2-oxopentanoate hydro-lyase (2-oxopent-4-enoate-forming), EC 4.2.1.80
   H2O + 2-Hydroxy-2,4-pentadienoate <=> 4-Hydroxy-2-oxopentanoate  (cytosol)

2. 3-oxoadipate:NAD+ oxidoreductase, EC 1.3.1.32
   NAD+ + 3-Oxoadipate <=> H+ + NADH + 2-Maleylacetate  (cytosol)

3. 3-oxoadipate:NADP+ oxidoreductase, EC 1.3.1.32
   NADP+ + 3-Oxoadipate <=> H+ + NADPH + 2-Maleylacetate  (cytosol)

4. rxn03864, EC 1.1.1.-
   NAD+ + 2-Hydroxycyclohexane-1-carboxyl-CoA <=> H+ + NADH + 2-Ketocyclohexane-1-carboxyl-CoA  (cytosol)

5. dicarboxylate 3oxoacyl-coa thiolase (c7:0), EC 2.3.1.16
   CoA + 3-Oxopimeloyl-CoA <=> acetyl-CoA + glutaryl-CoA  (cytosol)

6. succinyl-CoA:acetyl-CoA C-acyltransferase;, EC 2.3.1.16, 2.3.1.174
   acetyl-CoA + succinyl-CoA <=> CoA + 3-Oxoadipyl-CoA  (cytosol)

7. 4-Methoxybenzoate,hydrogen-donor:oxygen oxidoreductase (O-demethylating), EC 1.14.99.15
   O2 + Reduced acceptor + 4-Methoxybenzoate => 4-hydroxybenzoate + formaldehyde + H2O + Acceptor  (cytosol)

8. rxn06944, EC 1.3.-.-
   Acceptor + Cyclohexane-1-carboxyl-CoA <=> Reduced acceptor + Cyclohex-1-ene-1-carboxyl-CoA  (cytosol)

Subsystem: Benzoate degradation